L-homocysteine biosynthesis in Collybiopsis confluens

Class: Amino-acid biosynthesis. Proteins placed by automatic annotation (unreviewed entries).

Sub-pathway: L-homocysteine from S-adenosyl-L-homocysteine
Step 1 of 1: adenosylhomocysteinase (EC 3.13.2.1). Genes: D9757_003752 (A0A8H5HV07)
  S-adenosyl-L-homocysteine + H2O = L-homocysteine + adenosine [RHEA:21708]
